MapMan bin: Protein homeostasis > protein quality control > plastidial Hsp70 chaperone system > chaperone (cpHsc70)
Species: Arabidopsis thaliana
Database: MapMan bin assignment (MapMan store resource 532)
Identifier: 19.1.4.1
Parent bin: Protein homeostasis > protein quality control > plastidial Hsp70 chaperone system

Genes assigned to this bin (2):
- cpHsc70-1 (chloroplast heat shock protein 70-1)
- cpHsc70-2 (chloroplast heat shock protein 70-2)
